Cell-extracellular matrix interactions

Organism: Bos taurus
Source: Reactome R-BTA-446353

Inferred computationally, by protein orthology, from the curated human pathway; names of forms and residue numbers follow that pathway's proteins.

Part of: Cell junction organization
Sub-pathways:
- Localization of the PINCH-ILK-PARVIN complex to focal adhesions
- Regulation of cytoskeletal remodeling and cell spreading by IPP complex components

PMID: 16314921, 15246679

Steps, following the curated links (steps without a link are placed after those that make their inputs):

Step 1. Formation of the PINCH-ILK-parvin complex
ILK + alpha/beta parvin + PINCH → PINCH-ILK-parvin complex
Location: cytosol
Where:
  alpha/beta parvin = any of PARVA, PARVB
  PINCH = any of LIMS1, LIMS2
  PINCH-ILK-parvin complex = complex of ILK, PINCH, alpha/beta parvin
PMID: 12432066, 11078733, 12651156, 11331308, 10574708, 14551191
Next: Localization of the PINCH-ILK-PARVIN complex to focal adhesions

Step 2. Mig-2 recruits Migfilin to the cell-ECM adhesions
FERMT2 + FBLIM1 → MIG-2:MIGFILIN
Location: cytosol
Where:
  MIG-2:MIGFILIN = complex of FERMT2, FBLIM1
PMID: 12679033

Step 3. MigFilin associates with Filamin and F-actin
Filamin + FBLIM1 + F-actin → Migfilin:Filamin A:F-actin
Location: cytosol
Where:
  Filamin = any of FLNA, FLNC
  Migfilin:Filamin A:F-actin = complex of Filamin, FBLIM1, F-actin
PMID: 12679033

Participating genes (sub-pathways included) (14): ACTN1, ARHGEF6, F1MFD1, FBLIM1, FERMT2, FLNA, FLNC, ILK, ITGB1, LIMS1, LIMS2, PARVA, PARVB, TESK1